L-threonine degradation via propanoate pathway in Desulfofundulus australicus DSM 11792

Class: Amino-acid degradation. Proteins placed by automatic annotation (unreviewed entries).

Sub-pathway: propanoate from L-threonine
Step 1 of 4: threonine ammonia-lyase (EC 4.3.1.19). Genes: SAMN02745218_00156 (A0A1M4SL40)
  L-threonine = 2-oxobutanoate + NH4(+) [RHEA:22108]
